Organism: Solanum tuberosum
Source: MapMan bin assignment (Mercator4 v7, UniTato)

Genes assigned to this bin (9):
Soltu.DM.09G021420, Soltu.DM.11G008810, LOC102598068, Soltu.DM.11G023910, Soltu.DM.09G009760, Soltu.DM.03G020760, Soltu.DM.08G017510, Soltu.DM.04G025200, Sotub09g019580

MapMan bin: Vesicle trafficking > endocytic trafficking > ubiquitylated cargo adaptation > ubiquitin adaptor protein *(TOL)
Identifier: 22.3.2.1
Parent bin: Vesicle trafficking > endocytic trafficking > ubiquitylated cargo adaptation
